# Pyruvate metabolism - Teichococcus cervicalis
KEGG pathway rcv00620
Organism: Teichococcus cervicalis (Prokaryotes > Bacteria > Alphaproteobacteria > Roseomonas)
The steps and any description are KEGG's general ones. This genome's genes are matched to them by orthology.
Class: Metabolism > Carbohydrate metabolism

Pyruvate oxidation, pyruvate => acetyl-CoA (module M00307, complete in this genome)
1. Pyruvate + Thiamin diphosphate => 2-(alpha-Hydroxyethyl)thiamine diphosphate. Pyruvate + Thiamin diphosphate <=> 2-(alpha-Hydroxyethyl)thiamine diphosphate + CO2 (R00014, EC 1.2.4.1). Catalysed by pyruvate dehydrogenase E1 component subunit alpha: pdhA (PFY06_09175); pyruvate dehydrogenase E1 component subunit beta: PFY06_09170; pyruvate dehydrogenase E1 component: PFY06_12645.
2. 2-(alpha-Hydroxyethyl)thiamine diphosphate + Enzyme N6-(lipoyl)lysine <=> [Dihydrolipoyllysine-residue acetyltransferase] S-acetyldihydrolipoyllysine + Thiamin diphosphate (R03270, EC 1.2.4.1). Catalysed by pyruvate dehydrogenase E1 component subunit alpha: pdhA; pyruvate dehydrogenase E1 component subunit beta: PFY06_09170; pyruvate dehydrogenase E1 component: PFY06_12645.
3. [Dihydrolipoyllysine-residue acetyltransferase] S-acetyldihydrolipoyllysine <=> Acetyl-CoA + Enzyme N6-(dihydrolipoyl)lysine. Acetyl-CoA + Enzyme N6-(dihydrolipoyl)lysine <=> CoA + [Dihydrolipoyllysine-residue acetyltransferase] S-acetyldihydrolipoyllysine (R02569, EC 2.3.1.12). Catalysed by pyruvate dehydrogenase E2 component (dihydrolipoyllysine-residue acetyltransferase): PFY06_09165.
- Alternative to steps 1-3: Pyruvate => Acetyl-CoA. Pyruvate + CoA + NAD+ <=> Acetyl-CoA + CO2 + NADH + H+ (R00209, EC 1.2.1.104). Catalysed by pyruvate dehydrogenase E1 component subunit alpha: pdhA; pyruvate dehydrogenase E1 component subunit beta: PFY06_09170; pyruvate dehydrogenase E1 component: PFY06_12645; dihydrolipoyl dehydrogenase: lpdA (PFY06_05265), lpdA (PFY06_09155); pyruvate dehydrogenase E2 component (dihydrolipoyllysine-residue acetyltransferase): PFY06_09165.
4. Enzyme N6-(dihydrolipoyl)lysine <=> Enzyme N6-(lipoyl)lysine. Enzyme N6-(dihydrolipoyl)lysine + NAD+ <=> Enzyme N6-(lipoyl)lysine + NADH + H+ (R07618, EC 1.8.1.4). Catalysed by dihydrolipoyl dehydrogenase: lpdA.

Phosphate acetyltransferase-acetate kinase pathway, acetyl-CoA => acetate (module M00579, complete in this genome)
1. Acetyl-CoA <=> Acetyl phosphate. Acetyl-CoA + Orthophosphate <=> CoA + Acetyl phosphate (R00230, EC 2.3.1.8). Catalysed by phosphate acetyltransferase: PFY06_19130.
2. Acetyl phosphate <=> Acetate. ATP + Acetate <=> ADP + Acetyl phosphate (R00315, EC 2.7.2.1). Catalysed by acetate kinase: PFY06_19135.

CAM (Crassulacean acid metabolism), light (module M00169, complete in this genome)
1. (S)-Malate <=> Pyruvate + CO2. (S)-Malate + NADP+ <=> Pyruvate + CO2 + NADPH + H+ (R00216, EC 1.1.1.40). Catalysed by malate dehydrogenase (oxaloacetate-decarboxylating)(NADP+): PFY06_14560, PFY06_00045.
2. Pyruvate <=> Phosphoenolpyruvate. ATP + Pyruvate + Orthophosphate <=> AMP + Phosphoenolpyruvate + Diphosphate (R00206, EC 2.7.9.1). Catalysed by pyruvate, orthophosphate dikinase: ppdK (PFY06_03600).

Further reactions
- Oxaloacetate <=> (S)-Malate. (S)-Malate + NAD+ <=> Oxaloacetate + NADH + H+ (R00342, EC 1.1.1.37). Catalysed by malate dehydrogenase: mdh (PFY06_05225).
- Phosphoenolpyruvate => Pyruvate. ATP + Pyruvate <=> ADP + Phosphoenolpyruvate (R00200, EC 2.7.1.40). Catalysed by pyruvate kinase: pyk (PFY06_08685).
- Acetyl phosphate => Acetate. Acetyl phosphate + H2O <=> Acetate + Orthophosphate (R00317, EC 3.6.1.7). Catalysed by acylphosphatase: PFY06_14815.
- Acetate <=> Acetyl-CoA. ATP + Acetate + CoA <=> ADP + Acetyl-CoA + Orthophosphate (R00229, EC 6.2.1.13). Catalysed by acetate---CoA ligase (ADP-forming): PFY06_16510, PFY06_18725.
- Acetate <=> Acetyl adenylate. ATP + Acetate <=> Diphosphate + Acetyl adenylate (R00316, EC 6.2.1.1). Catalysed by acetyl-CoA synthetase: acs (PFY06_01035).
- Acetyl adenylate <=> Acetyl-CoA. Acetyl adenylate + CoA <=> AMP + Acetyl-CoA (R00236, EC 6.2.1.1). Catalysed by acetyl-CoA synthetase: acs.
- Acetyl-CoA => Acetoacetyl-CoA. 2 Acetyl-CoA <=> CoA + Acetoacetyl-CoA (R00238, EC 2.3.1.9). Catalysed by acetyl-CoA C-acetyltransferase: PFY06_16485, PFY06_17695, PFY06_02220, PFY06_04130.
- Acetyl-CoA => (S)-Malate. (S)-Malate + CoA <=> Acetyl-CoA + H2O + Glyoxylate (R00472, EC 2.3.3.9). Catalysed by malate synthase: PFY06_14785.
- Pyruvate => Acetate. Pyruvate + Ubiquinone + H2O <=> Acetate + Ubiquinol + CO2 (R03145, EC 1.2.5.1). Catalysed by pyruvate dehydrogenase (quinone): PFY06_16635.
- Acetyl-CoA => Malonyl-CoA. ATP + Acetyl-CoA + HCO3- <=> ADP + Orthophosphate + Malonyl-CoA (R00742, EC 6.4.1.2). Catalysed by acetyl-CoA carboxylase, biotin carboxylase subunit: accC (PFY06_16755); acetyl-CoA carboxylase carboxyl transferase subunit alpha: PFY06_05055; acetyl-CoA carboxylase carboxyl transferase subunit beta: accD (PFY06_16210); acetyl-CoA carboxylase biotin carboxyl carrier protein: accB (PFY06_16760).
- Acetyl-CoA => alpha-Isopropylmalate. alpha-Isopropylmalate + CoA <=> Acetyl-CoA + 3-Methyl-2-oxobutanoic acid + H2O (R01213, EC 2.3.3.13). Catalysed by 2-isopropylmalate synthase: PFY06_06725.
- (R)-Lactate => Pyruvate. (R)-Lactate + 2 Ferricytochrome c <=> Pyruvate + 2 Ferrocytochrome c + 2 H+ (R00197, EC 1.1.2.4). Catalysed by D-lactate dehydrogenase (cytochrome): PFY06_01875.
- Oxaloacetate <=> Phosphoenolpyruvate. ATP + Oxaloacetate <=> ADP + Phosphoenolpyruvate + CO2 (R00341, EC 4.1.1.49). Catalysed by phosphoenolpyruvate carboxykinase (ATP): PFY06_00415.
- Phosphoenolpyruvate => Pyruvate. Nucleoside triphosphate + Pyruvate <=> NDP + Phosphoenolpyruvate (R02320, EC 2.7.1.40). Catalysed by pyruvate kinase: pyk.
- (S)-Malate <=> Fumarate. (S)-Malate <=> Fumarate + H2O (R01082, EC 4.2.1.2). Catalysed by fumarate hydratase, class I: PFY06_06620; fumarate hydratase, class II: PFY06_06600.
- (S)-Lactate => Pyruvate. (S)-Lactate + 2 Ferricytochrome c <=> Pyruvate + 2 Ferrocytochrome c + 2 H+ (R00196, EC 1.1.2.3). Catalysed by L-lactate dehydrogenase (cytochrome): PFY06_12770.
- (S)-Lactate => Acetate. (S)-Lactate + Oxygen <=> Acetate + CO2 + H2O (R00319, EC 1.13.12.4). Catalysed by lactate 2-monooxygenase: PFY06_20630.
- (S)-Lactate <=> Pyruvate. (S)-Lactate + NAD+ <=> Pyruvate + NADH + H+ (R00703, EC 1.1.1.27). Catalysed by L-lactate dehydrogenase: PFY06_00270.
- Acetaldehyde <=> Acetate. Acetaldehyde + NAD+ + H2O <=> Acetate + NADH + H+ (R00710, EC 1.2.1.3). Catalysed by aldehyde dehydrogenase (NAD+): PFY06_06960, PFY06_12025, PFY06_21380.
- Ethanol <=> Acetaldehyde. Ethanol + NAD+ <=> Acetaldehyde + NADH + H+ (R00754, EC 1.1.1.1). Catalysed by alcohol dehydrogenase: PFY06_08915; S-(hydroxymethyl)glutathione dehydrogenase / alcohol dehydrogenase: PFY06_03555.
- (R)-S-Lactoylglutathione => (R)-Lactate. (R)-S-Lactoylglutathione + H2O <=> Glutathione + (R)-Lactate (R01736, EC 3.1.2.6). Catalysed by hydroxyacylglutathione hydrolase: gloB (PFY06_04110).
- (R)-Lactaldehyde <=> Methylglyoxal. (R)-Lactaldehyde + NAD+ <=> Methylglyoxal + NADH + H+ (R02527, EC 1.1.1.79). Catalysed by glyoxylate/hydroxypyruvate reductase: PFY06_13320.
- (R)-S-Lactoylglutathione <=> Methylglyoxal. (R)-S-Lactoylglutathione <=> Glutathione + Methylglyoxal (R02530, EC 4.4.1.5). Catalysed by lactoylglutathione lyase: gloA (PFY06_12385).

Compounds on the reference map, across all species
Pyruvate; Acetyl-CoA; Acetate; Oxaloacetate; Succinate; Formate; Thiamin diphosphate; Phosphoenolpyruvate; Malonyl-CoA; Acetaldehyde; Fumarate; (S)-Malate; (S)-Lactate; Acetyl phosphate; (R)-Lactate; Acetoacetyl-CoA; (S)-Lactaldehyde; Ethanol; Methylglyoxal; (R)-Lactaldehyde; (R)-2-Hydroxybutane-1,2,4-tricarboxylate; (R)-2-Ethylmalate; alpha-Isopropylmalate; Acetylenedicarboxylate; (R)-S-Lactoylglutathione; 2-Hydroxyethylenedicarboxylate; 2-(alpha-Hydroxyethyl)thiamine diphosphate; Acetyl adenylate; 2-Propylmalate; Enzyme N6-(lipoyl)lysine; Enzyme N6-(dihydrolipoyl)lysine; [Dihydrolipoyllysine-residue acetyltransferase] S-acetyldihydrolipoyllysine

Modules complete in this genome
- Phosphate acetyltransferase-acetate kinase pathway, acetyl-CoA => acetate (M00579)
- Pyruvate oxidation, pyruvate => acetyl-CoA (M00307)
- CAM (Crassulacean acid metabolism), light (M00169)

Related pathways
- Glycolysis / Gluconeogenesis; Citrate cycle (TCA cycle); Fatty acid biosynthesis; Alanine, aspartate and glutamate metabolism; Glycine, serine and threonine metabolism; Valine, leucine and isoleucine biosynthesis; Lysine biosynthesis; Glyoxylate and dicarboxylate metabolism; Propanoate metabolism; Butanoate metabolism; Nicotinate and nicotinamide metabolism
